Carnitine biosynthesis in Planoprotostelium fungivorum

Class: Amine and polyamine biosynthesis. Proteins placed by automatic annotation (unreviewed entries).

Member: trimethyllysine dioxygenase (EC 1.14.11.8). Genes: PROFUN_15318 (A0A2P6MX23)
  N(6),N(6),N(6)-trimethyl-L-lysine + 2-oxoglutarate + O2 = (3S)-3-hydroxy-N(6),N(6),N(6)-trimethyl-L-lysine + succinate + CO2 [RHEA:14181]
